Pathway: O-Antigen nucleotide sugar biosynthesis - Hungatella hathewayi
KEGG pathway hhj00541
Organism: Hungatella hathewayi (Prokaryotes > Bacteria > Clostridia > Hungatella)
The steps and any description are KEGG's general ones. This genome's genes are matched to them by orthology.
Class: Metabolism > Glycan biosynthesis and metabolism

The O-antigen is a repetitive glycan polymer with a repeat unit of two to six sugar residues, and comprises the outermost and immunogenic domain of the lipopolysaccharide (map00540). Most of the sugar residues are derived from nucleotide sugars and the genes for their biosynthesis seem to be well conserved among Gram-negative bacterial species. They include UDP-sugars synthesized from Glc-1P via UDP-Glc or from GlcNAc-1P via UDP-GlcNAc, GDP-sugars synthesized from Fru-6P via GDP-Man, and dTDP-sugars and CDP-sugars synthesized from Glc-1P via dTDP-Glc and CDP-Glc, respectively. CMP-sugars are also synthesized from UDP-GlcNAc. The O-antigen nucleotide sugar biosynthesis genes often form gene clusters with glycosyltransferase genes and other processing genes such as for translocation and polymerization.

dTDP-L-Rha biosynthesis, Glc-1P => dTDP-L-Rha (module M00793, complete in this genome)
(1) D-Glucose 1-phosphate => dTDP-glucose. dTTP + D-Glucose 1-phosphate <=> Diphosphate + dTDP-glucose (R02328, EC 2.7.7.24). Catalysed by glucose-1-phosphate thymidylyltransferase: rfbA (NQ487_03225).
(2) dTDP-glucose => dTDP-4-oxo-6-deoxy-D-glucose. dTDP-glucose <=> dTDP-4-oxo-6-deoxy-D-glucose + H2O (R06513, EC 4.2.1.46). Catalysed by dTDP-glucose 4,6-dehydratase: rfbB (NQ487_03230).
(3) dTDP-4-oxo-6-deoxy-D-glucose <=> dTDP-4-dehydro-beta-L-rhamnose (R06514, EC 5.1.3.13). Catalysed by dTDP-4-dehydrorhamnose 3,5-epimerase: rfbC (NQ487_27255), rfbC (NQ487_27395).
(4) dTDP-4-dehydro-beta-L-rhamnose => dTDP-L-rhamnose. dTDP-L-rhamnose + NADP+ <=> dTDP-4-dehydro-beta-L-rhamnose + NADPH + H+ (R02777, EC 1.1.1.133). Catalysed by dTDP-4-dehydrorhamnose reductase: rfbD (NQ487_03235).

UDP-L-FucNAc biosynthesis, UDP-GlcNAc => UDP-L-FucNAc (module M00923, complete in this genome)
(1) UDP-N-acetyl-alpha-D-glucosamine => UDP-2-acetamido-2,6-dideoxy-beta-L-arabino-hexos-4-ulose. UDP-N-acetyl-alpha-D-glucosamine <=> UDP-2-acetamido-2,6-dideoxy-beta-L-arabino-hexos-4-ulose + H2O (R09697, EC 4.2.1.115). Catalysed by UDP-N-acetylglucosamine 4,6-dehydratase: NQ487_03355.
(2) UDP-2-acetamido-2,6-dideoxy-beta-L-arabino-hexos-4-ulose <=> UDP-2-acetamido-2,6-dideoxy-beta-L-lyxo-4-hexulose (R12553, EC 1.1.1.367). Catalysed by UDP-2-acetamido-2,6-beta-L-arabino-hexul-4-ose reductase: NQ487_03400.
(3) UDP-2-acetamido-2,6-dideoxy-beta-L-lyxo-4-hexulose => UDP-2-acetamido-2,6-dideoxy-beta-L-talose. UDP-2-acetamido-2,6-dideoxy-beta-L-lyxo-4-hexulose + NADPH + H+ <=> UDP-2-acetamido-2,6-dideoxy-beta-L-talose + NADP+ (R12552, EC 1.1.1.367). Catalysed by UDP-2-acetamido-2,6-beta-L-arabino-hexul-4-ose reductase: NQ487_03400.
(4) UDP-2-acetamido-2,6-dideoxy-beta-L-talose <=> UDP-N-acetyl-beta-L-fucosamine (R10676, EC 5.1.3.28). Catalysed by UDP-N-acetyl-L-fucosamine synthase: wecB (NQ487_03395).

GDP-D-Rha biosynthesis, GDP-Man => GDP-D-Rha (module M01018, complete in this genome)
(1) GDP-mannose => GDP-4-dehydro-6-deoxy-D-mannose. GDP-mannose <=> GDP-4-dehydro-6-deoxy-D-mannose + H2O (R00888, EC 4.2.1.47). Catalysed by GDPmannose 4,6-dehydratase: gmd (NQ487_03975).
(2) GDP-4-dehydro-6-deoxy-D-mannose => GDP-6-deoxy-D-mannose. GDP-6-deoxy-D-mannose + NAD+ <=> GDP-4-dehydro-6-deoxy-D-mannose + NADH + H+ (R03397, EC 1.1.1.281). Catalysed by GDP-4-dehydro-6-deoxy-D-mannose reductase: NQ487_03980. Alternatively: GDP-6-deoxy-D-mannose + NADP+ <=> GDP-4-dehydro-6-deoxy-D-mannose + NADPH + H+ (R03399, EC 1.1.1.281). Catalysed by GDP-4-dehydro-6-deoxy-D-mannose reductase: NQ487_03980.

CDP-Abe biosynthesis, Glc-1P => CDP-Abe (module M01030, partly present)
(1) D-Glucose 1-phosphate <=> CDP-glucose. CTP + D-Glucose 1-phosphate <=> Diphosphate + CDP-glucose (R00956, EC 2.7.7.33). Catalysed by glucose-1-phosphate cytidylyltransferase: rfbF (NQ487_27245).
(2) CDP-glucose => CDP-4-dehydro-6-deoxy-D-glucose. CDP-glucose <=> CDP-4-dehydro-6-deoxy-D-glucose + H2O (R02426, EC 4.2.1.45). Catalysed by CDP-glucose 4,6-dehydratase: rfbG (NQ487_27240).
(3) CDP-4-dehydro-6-deoxy-D-glucose => CDP-4-dehydro-3,6-dideoxy-D-glucose. CDP-4-dehydro-3,6-dideoxy-D-glucose + NAD+ + H2O <=> CDP-4-dehydro-6-deoxy-D-glucose + NADH + H+ (R03391, EC 1.17.1.1). Catalysed by CDP-4-dehydro-6-deoxyglucose reductase, E1: rfbH (NQ487_27235). Alternatively: CDP-4-dehydro-3,6-dideoxy-D-glucose + NADP+ + H2O <=> CDP-4-dehydro-6-deoxy-D-glucose + NADPH + H+ (R03392, EC 1.17.1.1). Catalysed by CDP-4-dehydro-6-deoxyglucose reductase, E1: rfbH.
(4) CDP-4-dehydro-3,6-dideoxy-D-glucose => CDP-abequose. Reaction R08711. No gene is listed for this step.

UDP-GalNAcA biosynthesis, UDP-GlcNAc => UDP-GalNAcA (module M01036, partly present)
(1) UDP-N-acetyl-alpha-D-glucosamine => UDP-N-acetyl-2-amino-2-deoxy-D-glucuronate. UDP-N-acetyl-alpha-D-glucosamine + 2 NAD+ + H2O <=> UDP-N-acetyl-2-amino-2-deoxy-D-glucuronate + 2 NADH + 2 H+ (R00421, EC 1.1.1.136). Catalysed by UDP-N-acetyl-D-glucosamine/UDP-N-acetyl-D-galactosamine dehydrogenase: NQ487_01230.
(2) UDP-N-acetyl-2-amino-2-deoxy-D-glucuronate <=> UDP-N-acetyl-D-galactosaminuronic acid. Reaction R08706. No gene is listed for this step.
(3) From the substrate of step 1: UDP-N-acetyl-alpha-D-glucosamine => UDP-N-acetyl-D-galactosamine. Reaction R00418. No gene is listed for this step.
(4) UDP-N-acetyl-D-galactosamine => UDP-N-acetyl-D-galactosaminuronic acid. UDP-N-acetyl-D-galactosamine + 2 NAD+ + H2O <=> UDP-N-acetyl-D-galactosaminuronic acid + 2 NADH + 2 H+ (R06894, EC 1.1.1.-). Catalysed by UDP-N-acetyl-D-glucosamine/UDP-N-acetyl-D-galactosamine dehydrogenase: NQ487_01230.

Further reactions
UDP-glucose => UDP-glucuronate. UDP-glucose + H2O + 2 NAD+ <=> UDP-glucuronate + 2 NADH + 2 H+ (R00286, EC 1.1.1.22). Catalysed by UDPglucose 6-dehydrogenase: NQ487_09575.
UDP-N-acetyl-alpha-D-glucosamine <=> UDP-N-acetyl-D-mannosamine (R00420, EC 5.1.3.14). Catalysed by UDP-N-acetylglucosamine 2-epimerase (non-hydrolysing): wecB (NQ487_01235).
D-Mannose 1-phosphate <=> GDP-mannose. GTP + D-Mannose 1-phosphate <=> Diphosphate + GDP-mannose (R00885, EC 2.7.7.13). Catalysed by mannose-1-phosphate guanylyltransferase: NQ487_03970.
N-Acetyl-alpha-D-glucosamine 1-phosphate => UDP-N-acetyl-alpha-D-glucosamine. UTP + N-Acetyl-alpha-D-glucosamine 1-phosphate <=> Diphosphate + UDP-N-acetyl-alpha-D-glucosamine (R00416, EC 2.7.7.23). Catalysed by bifunctional UDP-N-acetylglucosamine pyrophosphorylase / glucosamine-1-phosphate N-acetyltransferase: NQ487_13960.

Other genes on the map
galE (NQ487_28955): UDP-glucose 4-epimerase GalE [K01784; EC 5.1.3.2]
galE (NQ487_13720): UDP-glucose 4-epimerase GalE [K01784; EC 5.1.3.2]
glf (NQ487_27525): UDP-galactopyranose mutase [K01854; EC 5.4.99.9]
NQ487_09760: class I mannose-6-phosphate isomerase [K01809; EC 5.3.1.8]

Compounds on the reference map, across all species
UDP-glucose; UDP-N-acetyl-alpha-D-glucosamine; UDP-alpha-D-galactose; D-Fructose 6-phosphate; GDP-mannose; D-Glucose 1-phosphate; CMP-N-acetylneuraminate; UDP-glucuronate; UDP-N-acetyl-D-galactosamine; N-Acetylneuraminate; D-Mannose 6-phosphate; GDP-L-fucose; CDP-glucose; UDP-D-galacturonate; D-Mannose 1-phosphate; N-Acetyl-D-mannosamine; dTDP-4-dehydro-beta-L-rhamnose; dTDP-glucose; UDP-N-acetyl-D-mannosamine; CDP-4-dehydro-6-deoxy-D-glucose; GDP-4-dehydro-6-deoxy-D-mannose; CDP-abequose; UDP-L-iduronate; GDP-6-deoxy-D-talose; GDP-6-deoxy-D-mannose; dTDP-6-deoxy-beta-L-talose; dTDP-L-rhamnose; CDP-3,6-dideoxy-D-glucose; CDP-3,6-dideoxy-D-mannose; UDP-alpha-D-galactofuranose; dTDP-4-amino-4,6-dideoxy-D-glucose; CDP-4-dehydro-3,6-dideoxy-D-glucose; dTDP-4-amino-4,6-dideoxy-D-galactose; N-Acetyl-alpha-D-glucosamine 1-phosphate; UDP-N-acetyl-2-amino-2-deoxy-D-glucuronate; UDP-2-acetamido-4-dehydro-2,6-dideoxyglucose; UDP-2-acetamido-4-amino-2,4,6-trideoxy-alpha-D-glucose; dTDP-4-acetamido-4,6-dideoxy-D-glucose; UDP-N-acetyl-D-mannosaminouronate; dTDP-D-fucose; dTDP-4-oxo-6-deoxy-D-glucose; dTDP-3-oxo-6-deoxy-D-glucose; dTDP-3-amino-3,6-dideoxy-D-glucose; UDP-N-acetyl-D-galactosaminuronic acid; CDP-4-dehydro-3,6-dideoxy-D-glucose epimer; CDP-ascarylose; UDP-2,3-diacetamido-2,3-dideoxy-alpha-D-glucuronate; UDP-2,3-diacetamido-2,3-dideoxy-alpha-D-mannuronate; UDP-2-acetamido-2,6-dideoxy-beta-L-arabino-hexos-4-ulose; dTDP-3-amino-3,6-dideoxy-alpha-D-galactopyranose; dTDP-3-dehydro-6-deoxy-alpha-D-galactopyranose; UDP-4-amino-4,6-dideoxy-N-acetyl-beta-L-altrosamine; UDP-2,4-bis(acetamido)-2,4,6-trideoxy-beta-L-altropyranose; 2,4-Bis(acetamido)-2,4,6-trideoxy-beta-L-altropyranose; Pseudaminic acid; CMP-pseudaminic acid; dTDP-3-acetamido-3,6-dideoxy-alpha-D-galactopyranose; UDP-2-acetamido-3-amino-2,3-dideoxy-alpha-D-glucuronate; UDP-2-acetamido-2-deoxy-alpha-D-ribo-hex-3-uluronate; dTDP-4-acetamido-4,6-dideoxy-alpha-D-galactose; GDP-4-dehydro-3,6-dideoxy-alpha-D-mannose; GDP-beta-L-colitose; GDP-4-amino-4,6-dideoxy-alpha-D-mannose; GDP-4-acetamido-4,6-dideoxy-alpha-D-mannose; dTDP-alpha-D-fucofuranose; UDP-2-acetamido-2,6-dideoxy-beta-L-talose; UDP-2-acetamido-2,6-dideoxy-beta-L-lyxo-4-hexulose; UDP-N-acetyl-beta-L-fucosamine; UDP-2-acetamido-2-deoxy-alpha-D-galacturonamide; UDP-2,3-dideoxy-2-acetamido-3-acetamidino-alpha-D-mannuronic acid; UDP-2-acetamido-4-(D-alanylamino)-2,4,6-trideoxy-alpha-D-glucopyranose; UDP-2-acetamido-4-(D-alanylamino)-2,4,6-trideoxy-alpha-D-mannopyranose; 2-Acetamido-4-(D-alanylamino)-2,4,6-trideoxy-D-mannopyranose; 5-N-Acetyl-7-N-(D-alanyl)-legionaminic acid; CMP-5-N-acetyl-7-N-(D-alanyl)-legionaminic acid; UDP-2,4-diacetamido-2,4,6-trideoxy-beta-L-idose; UDP-2,4-diacetamido-2,4,6-trideoxy-beta-L-gulose; 2,4-Diacetamido-2,4,6-trideoxy-beta-L-gulose; 5,7-Diacetamido-3,5,7,9-tetradeoxy-L-glycero-D-galacto-non-2-ulosonic acid; CMP-5,7-diacetamido-3,5,7,9-tetradeoxy-L-glycero-D-galacto-non-2-ulosonic acid; dTDP-3-acetamido-3,6-dideoxy-alpha-D-glucose; UDP-2-acetamido-2,6-dideoxy-beta-L-mannose; UDP-2-acetamido-2,6-dideoxy-beta-L-glucose; UDP-2-acetamido-2,6-dideoxy-alpha-D-galactose; UDP-2-acetamido-2,6-dideoxy-alpha-D-glucose; UDP-2,6-dideoxy-2-acetamidino-beta-L-galactose; UDP-4-amino-4,6-dideoxy-N-acetyl-beta-L-idosamine; GDP-N-formyl-alpha-D-perosamine; UDP-2-acetamido-4-amino-2,4,6-trideoxy-D-galactose; UDP-2-acetamido-2-deoxy-L-altruronic acid

Modules complete in this genome
dTDP-L-Rha biosynthesis, Glc-1P => dTDP-L-Rha (M00793)
UDP-L-FucNAc biosynthesis, UDP-GlcNAc => UDP-L-FucNAc (M00923)
GDP-D-Rha biosynthesis, GDP-Man => GDP-D-Rha (M01018)

Related pathways
Amino sugar and nucleotide sugar metabolism
